# Protein modification > phosphorylation > protein serine/threonine phosphatase superfamily > PPP Fe-Zn-dependent phosphatase families > PP4-class phosphatase complex > catalytic component PP4c

Organism: Zostera marina
Source: MapMan bin assignment (PLAZA 5.0)

Genes assigned to this bin (1):
- Zosma04g17830

Identifier: 18.4.25.1.3.1
Parent bin: Protein modification > phosphorylation > protein serine/threonine phosphatase superfamily > PPP Fe-Zn-dependent phosphatase families > PP4-class phosphatase complex
